Glycogen biosynthesis in Actinoplanes xinjiangensis

Class: Glycan biosynthesis. Proteins placed by automatic annotation (unreviewed entries).

Member: glucose-1-phosphate adenylyltransferase (EC 2.7.7.27). Genes: glgC (BC793_101216, A0A316GCC6)
  alpha-D-glucose 1-phosphate + ATP + H(+) = ADP-alpha-D-glucose + diphosphate [RHEA:12120]
Member: maltokinase (EC 2.7.1.175). Genes: BC793_101468 (A0A316FV25)
  D-maltose + ATP = alpha-maltose 1-phosphate + ADP + H(+) [RHEA:31915]
Other members. Genes: glgB (BC793_101469, A0A316FY57)
